One subsystem of EMBL GEMs Acinetobacter towneri DSM 14962 CIP 107472, a genome-scale metabolic model of Acinetobacter towneri DSM 14962 CIP 107472: 24 reactions and 3 genes.
The model file names no subsystems; reactions are grouped by the subsystem or pathway that their identifiers have in BiGG, VMH, KEGG or MetaCyc, so a group may be only a fragment of its pathway.

reaction | equation | compartment | EC | gene rule | PMID
3 Hydroxyacyl ACPCoA Transacylase | (R)-3-Hydroxydecanoyl-[acyl-carrier protein] + CoA <=> Acyl carrier protein + (R)-Hydroxydecanoyl-CoA | cytosol | - | - | -
3 Hydroxyacyl ACPCoA Transacylase | (R)-3-Hydroxydodecanoyl-[acyl-carrier protein] + CoA <=> Acyl carrier protein + (R)-3-Hydroxydodecanoyl-CoA | cytosol | - | - | -
3 Hydroxyacyl ACPCoA Transacylase | (R)-3-Hydroxytetradecanoyl-[acyl-carrier protein] + CoA <=> Acyl carrier protein + (R)-3-hydroxytetradecanoyl-coa | cytosol | - | - | -
3 Hydroxyacyl ACPCoA Transacylase | (R)-3-Hydroxyhexanoyl-[acyl-carrier protein] + CoA <=> Acyl carrier protein + (R)-Hydroxyhexanoyl-CoA | cytosol | - | - | -
3 Hydroxyacyl ACPCoA Transacylase | (R)-3-Hydroxyoctanoyl-[acyl-carrier protein] + CoA <=> Acyl carrier protein + (R)-Hydroxyoctanoyl-CoA | cytosol | - | - | -
PHAPC80 | (R)-Hydroxyoctanoyl-CoA + Medium-chain length Polyhydroxyalkanoate growing. => CoA + C8:0-Medium-chain length Polyhydroxyalkanoate. | cytosol | - | WP_004973140.1 | -
DPHAPC80 | CoA + C8:0-Medium-chain length Polyhydroxyalkanoate. => (R)-Hydroxyoctanoyl-CoA + Medium-chain length Polyhydroxyalkanoate growing. | cytosol | - | WP_004971877.1 | -
3R  3 Hydroxyacyl CoANADP oxidoreductase | 3-Oxooctanoyl-CoA + H+ + NADPH <=> NADP+ + (R)-Hydroxyoctanoyl-CoA | cytosol | 1.1.1.36 | WP_004972328.1 | -
PHAPC100 | (R)-Hydroxydecanoyl-CoA + Medium-chain length Polyhydroxyalkanoate growing. => CoA + C10:0-Medium-chain length Polyhydroxyalkanoate. | cytosol | - | WP_004973140.1 | -
DPHAPC100 | CoA + C10:0-Medium-chain length Polyhydroxyalkanoate. => (R)-Hydroxydecanoyl-CoA + Medium-chain length Polyhydroxyalkanoate growing. | cytosol | - | WP_004971877.1 | -
3R  3 Hydroxyacyl CoANADP oxidoreductase | 3-Oxodecanoyl-CoA + H+ + NADPH <=> NADP+ + (R)-Hydroxydecanoyl-CoA | cytosol | 1.1.1.36 | WP_004972328.1 | -
PHAPC120 | (R)-3-Hydroxydodecanoyl-CoA + Medium-chain length Polyhydroxyalkanoate growing. => CoA + C12:0-Medium-chain length Polyhydroxyalkanoate. | cytosol | - | WP_004973140.1 | -
DPHAPC120 | CoA + C12:0-Medium-chain length Polyhydroxyalkanoate. => (R)-3-Hydroxydodecanoyl-CoA + Medium-chain length Polyhydroxyalkanoate growing. | cytosol | - | WP_004971877.1 | -
R  Hydroxyacyl CoANADP oxidoreductase | 3-Oxododecanoyl-CoA + H+ + NADPH <=> NADP+ + (R)-3-Hydroxydodecanoyl-CoA | cytosol | - | WP_004972328.1 | -
PHAPC121 | (R)-Hydroxydodecanoyl-5-en-CoA + Medium-chain length Polyhydroxyalkanoate growing. => CoA + C12:1-Medium-chain length Polyhydroxyalkanoate. | cytosol | - | WP_004973140.1 | -
DPHAPC121 | CoA + C12:1-Medium-chain length Polyhydroxyalkanoate. => (R)-Hydroxydodecanoyl-5-en-CoA + Medium-chain length Polyhydroxyalkanoate growing. | cytosol | - | WP_004971877.1 | -
PHAPC140 | (R)-3-hydroxytetradecanoyl-coa + Medium-chain length Polyhydroxyalkanoate growing. => CoA + C14:0-Medium-chain length Polyhydroxyalkanoate. | cytosol | - | WP_004973140.1 | -
DPHAPC140 | CoA + C14:0-Medium-chain length Polyhydroxyalkanoate. => (R)-3-hydroxytetradecanoyl-coa + Medium-chain length Polyhydroxyalkanoate growing. | cytosol | - | WP_004971877.1 | -
3R  3 Hydroxyacyl CoANADP oxidoreductase | 3-Oxotetradecanoyl-CoA + H+ + NADPH <=> NADP+ + (R)-3-hydroxytetradecanoyl-coa | cytosol | 1.1.1.36 | WP_004972328.1 | -
PHAPC141 | (R)-3-hydroxy-cis-myristol-7-eoyl-CoA + Medium-chain length Polyhydroxyalkanoate growing. => CoA + C14:1-Medium-chain length Polyhydroxyalkanoate. | cytosol | - | WP_004973140.1 | -
DPHAPC141 | CoA + C14:1-Medium-chain length Polyhydroxyalkanoate. => (R)-3-hydroxy-cis-myristol-7-eoyl-CoA + Medium-chain length Polyhydroxyalkanoate growing. | cytosol | - | WP_004971877.1 | -
PHAPC60 | (R)-Hydroxyhexanoyl-CoA + Medium-chain length Polyhydroxyalkanoate growing. => CoA + C6:0-Medium-chain length Polyhydroxyalkanoate | cytosol | - | WP_004973140.1 | -
DPHAPC60 | CoA + C6:0-Medium-chain length Polyhydroxyalkanoate => (R)-Hydroxyhexanoyl-CoA + Medium-chain length Polyhydroxyalkanoate growing. | cytosol | - | WP_004971877.1 | -
3R  3 Hydroxyacyl CoANADP oxidoreductase | 3-Oxohexanoyl-CoA + H+ + NADPH <=> NADP+ + (R)-Hydroxyhexanoyl-CoA | cytosol | 1.1.1.36 | WP_004972328.1 | -

Subsystem: PHAs Metabolism